# Coenzyme metabolism > tetrahydrofolate metabolism > tetrahydrofolate (THF) interconversions

Organism: Oryza sativa Japonica Group
Source: MapMan bin assignment (MapMan store resource 541)

Coenzyme metabolism > tetrahydrofolate metabolism > tetrahydrofolate (THF) interconversions > 10-formyl-THF synthetase (1):
- LOC4347204 (formate--tetrahydrofolate ligase)

Coenzyme metabolism > tetrahydrofolate metabolism > tetrahydrofolate (THF) interconversions > bifunctional 5,10-methylene-THF dehydrogenase and 5,10-methenyl-THF cyclohydrolase (3):
- LOC4328117 (bifunctional protein FolD 4, chloroplastic)
- LOC4337829 (bifunctional protein FolD 2)
- LOC4346746 (bifunctional protein FolD 1, mitochondrial)

Coenzyme metabolism > tetrahydrofolate metabolism > tetrahydrofolate (THF) interconversions > 5,10-methenyl-THF synthetase (1):
LOC4351605

Coenzyme metabolism > tetrahydrofolate metabolism > tetrahydrofolate (THF) interconversions > 5,10-methylene-THF reductase (1):
- LOC4334554 (probable methylenetetrahydrofolate reductase)

Coenzyme metabolism > tetrahydrofolate metabolism > tetrahydrofolate (THF) interconversions > 5-formyl-THF cycloligase (1):
LOC4343714

Identifier: 7.5.7
Parent bin: Coenzyme metabolism > tetrahydrofolate metabolism
Child terms with annotated genes: Coenzyme metabolism > tetrahydrofolate metabolism > tetrahydrofolate (THF) interconversions > 10-formyl-THF synthetase (1); Coenzyme metabolism > tetrahydrofolate metabolism > tetrahydrofolate (THF) interconversions > bifunctional 5,10-methylene-THF dehydrogenase and 5,10-methenyl-THF cyclohydrolase (3); Coenzyme metabolism > tetrahydrofolate metabolism > tetrahydrofolate (THF) interconversions > 5,10-methenyl-THF synthetase (1); Coenzyme metabolism > tetrahydrofolate metabolism > tetrahydrofolate (THF) interconversions > 5,10-methylene-THF reductase (1); Coenzyme metabolism > tetrahydrofolate metabolism > tetrahydrofolate (THF) interconversions > 5-formyl-THF cycloligase (1)
